One subsystem of Path2Models BMID000000140951, a genome-scale metabolic model of Lodderomyces elongisporus (strain ATCC 11503 / CBS 2605 / JCM 1781 / NBRC 1676 / NRRL YB-4239): 24 reactions and 16 genes.
The model assigns no subsystems; reactions are grouped by the KEGG pathway of their KEGG reaction, so a group may be only a fragment of its pathway. Arrows are two-way because the pipeline did not curate directions.

1. 5,10-Methylenetetrahydrofolate:dUMP C-methyltransferase, EC 2.1.1.45
   (6R)-5,10-methylenetetrahydrofolate + dUMP <=> dTMP + dihydrofolate(2-)  (intracellular)
   Genes: LELG_00630

2. 5,6,7,8-tetrahydrofolate:NAD+ oxidoreductase, EC 1.5.1.3
   H(+) + NADH(2-) + dihydrofolate(2-) <=> (6S)-5,6,7,8-tetrahydrofolate + NAD(+)  (intracellular)
   Genes: LELG_05210

3. 5,10-methylenetetrahydrofolate:NAD+ oxidoreductase, EC 1.5.1.15, 1.5.1.5
   (6R)-5,10-methylenetetrahydrofolate + NAD(+) <=> NADH(2-) + (6R)-5,10-methenyltetrahydrofolate  (intracellular)
   Genes: LELG_05614 or LELG_00053 or LELG_03230

4. R04326, EC 2.1.2.2
   H2O + N(1)-(5-phospho-D-ribosyl)glycinamide(1-) + (6R)-5,10-methenyltetrahydrofolate <=> 2 H(+) + N(2)-formyl-N(1)-(5-phospho-D-ribosyl)glycinamide(2-) + (6S)-5,6,7,8-tetrahydrofolate  (intracellular)
   Genes: LELG_01293

5. 10-Formyltetrahydrofolate:5'-phosphoribosylglycinamide formyltransferase, EC 2.1.2.2
   H(+) + N(2)-formyl-N(1)-(5-phospho-D-ribosyl)glycinamide(2-) + (6S)-5,6,7,8-tetrahydrofolate <=> 10-formyltetrahydrofolate(2-) + N(1)-(5-phospho-D-ribosyl)glycinamide(1-)  (intracellular)
   Genes: LELG_01293 or LELG_00053 or LELG_03230 or LELG_03353

6. 10-Formyltetrahydrofolate:5'-phosphoribosyl-5-amino-4-imidazolecarboxamide formyltransferase, EC 2.1.2.3
   10-formyltetrahydrofolate(2-) + 5-amino-1-(5-phospho-D-ribosyl)imidazole-4-carboxamide(2-) <=> 5-formamido-1-(5-phospho-D-ribosyl)imidazole-4-carboxamide(2-) + (6S)-5,6,7,8-tetrahydrofolate  (intracellular)
   Genes: LELG_03353 or LELG_00053 or LELG_01293 or LELG_03230

7. 5,10-Methylenetetrahydrofolate:glycine hydroxymethyltransferase, EC 2.1.2.1
   (6R)-5,10-methylenetetrahydrofolate + H2O + glycine <=> L-serine + (6S)-5,6,7,8-tetrahydrofolate  (intracellular)
   Genes: LELG_04935 or LELG_05159 or LELG_04801

8. S-aminomethyldihydrolipoylprotein:(6S)-tetrahydrofolate aminomethyltransferase (ammonia-forming), EC 2.1.2.10
   NH4(+) + dihydrolipoylprotein + (6R)-5,10-methylenetetrahydrofolate <=> (6S)-5,6,7,8-tetrahydrofolate + S(8)-aminomethyldihydrolipoylprotein  (intracellular)
   Genes: LELG_04801 or LELG_04935 or LELG_05159

9. 5,6,7,8-tetrahydrofolate:NADP+ oxidoreductase, EC 1.5.1.3
   H(+) + dihydrofolate(2-) + NADPH <=> NADP(+) + (6S)-5,6,7,8-tetrahydrofolate  (intracellular)
   Genes: LELG_05210

10. dihydrofolate:NADP+ oxidoreductase, EC 1.5.1.3
   H(+) + NADPH + folate <=> dihydrofolate(2-) + NADP(+)  (intracellular)
   Genes: LELG_05210

11. dihydrofolate:NAD+ oxidoreductase, EC 1.5.1.3
   H(+) + NADH(2-) + folate <=> dihydrofolate(2-) + NAD(+)  (intracellular)
   Genes: LELG_05210

12. 5-methyltetrahydrofolate:NAD+ oxidoreductase, EC 1.5.1.20
   H(+) + NADH(2-) + (6R)-5,10-methylenetetrahydrofolate <=> 5-methyltetrahydrofolate(2-) + NAD(+)  (intracellular)
   Genes: LELG_02112 or LELG_02622

13. 5-methyltetrahydrofolate:NADP+ oxidoreductase, EC 1.5.1.20, 1.7.99.5
   H(+) + (6R)-5,10-methylenetetrahydrofolate + NADPH <=> 5-methyltetrahydrofolate(2-) + NADP(+)  (intracellular)
   Genes: LELG_02112 or LELG_02622

14. 5-Methyltetrahydrofolate:L-homocysteine S-methyltransferase, EC 2.1.1.13, 2.1.1.14
   L-methionine zwitterion + (6S)-5,6,7,8-tetrahydrofolate <=> homocysteine zwitterion + 5-methyltetrahydrofolate(2-)  (intracellular)
   Genes: LELG_00202 or LELG_00652

15. 5-methyltetrahydrofolate:ferredoxin oxidoreductase, EC 1.5.7.1
   2 H(+) + 2 reduced ferredoxin + (6R)-5,10-methylenetetrahydrofolate <=> 2 oxidized ferredoxin + 5-methyltetrahydrofolate(2-)  (intracellular)
   Genes: LELG_02112 or LELG_02622

16. 5,10-methylenetetrahydrofolate:NADP+ oxidoreductase, EC 1.5.1.5
   (6R)-5,10-methylenetetrahydrofolate + NADP(+) <=> (6R)-5,10-methenyltetrahydrofolate + NADPH  (intracellular)
   Genes: LELG_00053 or LELG_03230 or LELG_05614

17. 5,10-Methenyltetrahydrofolate 5-hydrolase (decyclizing), EC 3.5.4.9, 6.3.4.3
   H2O + (6R)-5,10-methenyltetrahydrofolate <=> H(+) + 10-formyltetrahydrofolate(2-)  (intracellular)
   Genes: LELG_00053 or LELG_03230

18. 10-Formyltetrahydrofolate:L-methionyl-tRNA N-formyltransferase, EC 2.1.2.9
   (6S)-5,6,7,8-tetrahydrofolate + N-formylmethionyl-tRNA(fMet) <=> 10-formyltetrahydrofolate(2-) + Met-tRNA(Met)  (intracellular)
   Genes: LELG_04518

19. Formate:tetrahydrofolate ligase (ADP-forming), EC 3.5.4.9, 6.3.4.3
   ATP + formate + (6S)-5,6,7,8-tetrahydrofolate <=> 10-formyltetrahydrofolate(2-) + ADP + phosphate  (intracellular)
   Genes: LELG_00053 or LELG_03230 or LELG_01293 or LELG_03353

20. 5-Formyltetrahydrofolate cyclo-ligase (ADP-forming), EC 6.3.3.2
   H(+) + ATP + 5-Formyltetrahydrofolate <=> H(+) + (6R)-5,10-methenyltetrahydrofolate + ADP + phosphate  (intracellular)
   Genes: LELG_01655

21. S-Aminomethyldihydrolipoylprotein:(6S)-tetrahydrofolate aminomethyltransferase (ammonia-forming), EC 2.1.2.10
   H2O + (6R)-5,10-methenyltetrahydrofolate <=> H(+) + 5-Formyltetrahydrofolate  (intracellular)
   Genes: LELG_04801

22. 5,6,7,8-tetrahydrofolate:NADP+ oxidoreductase, EC 1.5.1.3
   2 H(+) + 2 NADPH + folate <=> 2 NADP(+) + (6S)-5,6,7,8-tetrahydrofolate  (intracellular)
   Genes: LELG_05210

23. 5,6,7,8-tetrahydrofolate:NAD+ oxidoreductase, EC 1.5.1.3
   2 H(+) + 2 NADH(2-) + folate <=> (6S)-5,6,7,8-tetrahydrofolate + 2 NAD(+)  (intracellular)
   Genes: LELG_05210

24. 5,10-Methylenetetrahydrofolate:D-alanine 2-hydroxymethyltransferase, EC 2.1.2.7
   D-alanine zwitterion + (6R)-5,10-methylenetetrahydrofolate + H2O <=> 2-methylserine zwitterion + (6S)-5,6,7,8-tetrahydrofolate  (intracellular)
   Genes: LELG_04801 or LELG_04935 or LELG_05159

Subsystem: One carbon pool by folate